Methylamine degradation in Sediminibacterium ginsengisoli

Class: One-carbon metabolism. Proteins placed by automatic annotation (unreviewed entries).

Other members. Genes: SAMN04488132_10543 (A0A1T4NX77)
